Organism: Daphnia magna. Proteins placed by automatic annotation (unreviewed entries).

Other members. Genes: APZ42_017098 (A0A0P5YMZ4)

Pathway: sulfur metabolism (energy metabolism) in Daphnia magna.
